A KEGG organism pathway
Organism: Kalymmatonema gypsitolerans (Prokaryotes > Bacteria > Cyanobacteriota > Kalymmatonema)
Derived from the reference map by orthology, which does not show that the pathway is active here.
Only part of this genome's gene assignments is listed here.

## Genes
- NIES4073_30370: phycobilisome linker domain-containing protein ApcC [K02094]
- NIES4073_41410: allophycocyanin beta subunit [K02097]
- NIES4073_32660: phycocyanin alpha subunit [K02284]
- NIES4073_32670: phycocyanin beta subunit [K02285]
- cpcC (NIES4073_32650): phycocyanin-associated rod linker protein [K02286]
- cpcD (NIES4073_32640): phycocyanin-associated, rod [K02287]
- cpcF (NIES4073_32620): phycocyanobilin lyase subunit beta [K02289; EC 4.4.1.32]
- pecF (NIES4073_32680): phycoerythrocyanin alpha-cysteine-84 phycoviolobilin lyase/isomerase subunit PecF [K02632; EC 4.4.1.31]

The pathway described above: Photosynthesis - antenna proteins - Kalymmatonema gypsitolerans
KEGG pathway scys00196
Class: Metabolism > Energy metabolism
